Cell cycle organisation > mitosis and meiosis > meiotic recombination > meiotic crossover > FANCM-MHF DNA remodeling complex > component MHF2
Vanilla planifolia, MapMan bin assignment (PLAZA 5.0)

Identifier: 13.3.5.5.4.3
Parent bin: Cell cycle organisation > mitosis and meiosis > meiotic recombination > meiotic crossover > FANCM-MHF DNA remodeling complex

Genes assigned to this bin (1):
- HPP92_017655
